Methylglyoxal degradation in Chitinivibrio alkaliphilus ACht1

Class: Secondary metabolite metabolism. Proteins placed by automatic annotation (unreviewed entries).

Sub-pathway: (R)-lactate from methylglyoxal
Step 2 of 2: hydroxyacylglutathione hydrolase (EC 3.1.2.6). Genes: gloB (CALK_2239, U7D951)
  an S-(2-hydroxyacyl)glutathione + H2O = a 2-hydroxy carboxylate + glutathione + H(+) [RHEA:21864]
